A KEGG organism pathway
Organism: Melioribacter roseus (Prokaryotes > Bacteria > Ignavibacteriota > Melioribacter)
Projected from a reference pathway through KEGG orthologs, so not all of it need apply to this organism.

Reaction sequence 1 (genes listed for only part of it):
1) Acetyl-CoA + Oxaloacetate <=> Citrate. Citrate + CoA <=> Acetyl-CoA + H2O + Oxaloacetate (R00351, EC 2.3.3.1). Catalysed by citrate synthase: MROS_2826.
2) Citrate <=> cis-Aconitate. Citrate <=> cis-Aconitate + H2O (R01325, EC 4.2.1.3). Catalysed by aconitate hydratase: MROS_1507.
3) cis-Aconitate <=> Isocitrate. Isocitrate <=> cis-Aconitate + H2O (R01900, EC 4.2.1.3). Catalysed by aconitate hydratase: MROS_1507.
4) Isocitrate => Glyoxylate. Reaction R00479. No gene is listed for this step.
5) Acetyl-CoA + Glyoxylate => (S)-Malate. Reaction R00472 or R00473 then R10612. No gene is listed for this step.
6) (S)-Malate <=> Oxaloacetate. (S)-Malate + NAD+ <=> Oxaloacetate + NADH + H+ (R00342, EC 1.1.1.37). Catalysed by malate dehydrogenase: MROS_2852.

Reaction sequence 2:
1) Propanoyl-CoA => (S)-Methylmalonyl-CoA. ATP + Propanoyl-CoA + HCO3- <=> ADP + Orthophosphate + (S)-Methylmalonyl-CoA (R01859, EC 6.4.1.3). Catalysed by propionyl-CoA carboxylase beta subunit: MROS_2594.
2) (S)-Methylmalonyl-CoA => (R)-Methylmalonyl-CoA. (R)-Methylmalonyl-CoA <=> (S)-Methylmalonyl-CoA (R02765, EC 5.1.99.1). Catalysed by methylmalonyl-CoA/ethylmalonyl-CoA epimerase: MROS_0643.
3) (R)-Methylmalonyl-CoA <=> Succinyl-CoA (R00833, EC 5.4.99.2). Catalysed by methylmalonyl-CoA mutase, N-terminal domain: MROS_0642, MROS_2723; methylmalonyl-CoA mutase, C-terminal domain: MROS_0387.

Further reactions:
Acetyl-CoA => Acetoacetyl-CoA. 2 Acetyl-CoA <=> CoA + Acetoacetyl-CoA (R00238, EC 2.3.1.9). Catalysed by acetyl-CoA C-acetyltransferase: MROS_2203.
(2S)-Ethylmalonyl-CoA <=> (2R)-Ethylmalonyl-CoA (R09979, EC 5.1.99.1). Catalysed by methylmalonyl-CoA/ethylmalonyl-CoA epimerase: MROS_0643.
2-Phosphoglycolate => Glycolate. 2-Phosphoglycolate + H2O <=> Glycolate + Orthophosphate (R01334, EC 3.1.3.18). Catalysed by phosphoglycolate phosphatase: MROS_1277.
Glycine => L-Serine. 5,10-Methylenetetrahydrofolate + Glycine + H2O <=> Tetrahydrofolate + L-Serine (R00945, EC 2.1.2.1). Catalysed by glycine hydroxymethyltransferase: MROS_0048.
Hydroxypyruvate => D-Glycerate. D-Glycerate + NAD+ <=> Hydroxypyruvate + NADH + H+ (R01388, EC 1.1.1.26). Catalysed by glyoxylate reductase: MROS_2405.
Glycine => Ammonia. Glycine + Tetrahydrofolate + NAD+ <=> 5,10-Methylenetetrahydrofolate + Ammonia + CO2 + NADH + H+ (R01221, EC 1.4.1.27). Catalysed by glycine cleavage system P protein (glycine dehydrogenase): MROS_2458; dihydrolipoyl dehydrogenase: MROS_0857; glycine cleavage system T protein (aminomethyltransferase): MROS_1727; glycine cleavage system H protein: MROS_2292.
Glycolate <=> Glyoxylate. Glycolate + NAD+ <=> Glyoxylate + NADH + H+ (R00717, EC 1.1.1.26). Catalysed by glyoxylate reductase: MROS_2405.
L-Glutamate => L-Glutamine. ATP + L-Glutamate + Ammonia <=> ADP + Orthophosphate + L-Glutamine (R00253, EC 6.3.1.2). Catalysed by glutamine synthetase: MROS_1404.
D-Glycerate => 2-Phospho-D-glycerate. D-Glycerate + ATP <=> 2-Phospho-D-glycerate + ADP (R08572, EC 2.7.1.165). Catalysed by glycerate 2-kinase: MROS_2727.
Acetate => Acetyl-CoA. ATP + Acetate + CoA <=> AMP + Diphosphate + Acetyl-CoA (R00235, EC 6.2.1.1). Catalysed by acetyl-CoA synthetase: MROS_2210.
4-Hydroxy-2-oxoglutarate <=> Pyruvate + Glyoxylate (R00470, EC 4.1.3.42). Catalysed by 2-dehydro-3-deoxyphosphogluconate aldolase / (4S)-4-hydroxy-2-oxoglutarate aldolase: MROS_1364, MROS_2329.
N-Formylderivatives => Formate. 10-Formyltetrahydrofolate + H2O <=> Formate + Tetrahydrofolate (R00944, EC 3.5.1.10). Catalysed by formyltetrahydrofolate deformylase: MROS_1502.

Name of this pathway: Glyoxylate and dicarboxylate metabolism - Melioribacter roseus
KEGG pathway mro00630
Class: Metabolism > Carbohydrate metabolism

Modules complete in this genome:
Glycine cleavage system (M00621)
